A KEGG organism pathway
Organism: Lentilactobacillus parabuchneri (Prokaryotes > Bacteria > Bacilli > Lentilactobacillus)
Derived from the reference map by orthology, which does not show that the pathway is active here.

Reactions
- Succinate semialdehyde => Succinate. Succinate semialdehyde + NAD+ + H2O <=> Succinate + NADH + H+ (R00713, EC 1.2.1.16). Catalysed by succinate-semialdehyde dehydrogenase / glutarate-semialdehyde dehydrogenase: FAM21731_00610.
- Succinate semialdehyde => Succinate. Succinate semialdehyde + NADP+ + H2O <=> Succinate + NADPH + H+ (R00714, EC 1.2.1.16, 1.2.1.79). Catalysed by succinate-semialdehyde dehydrogenase / glutarate-semialdehyde dehydrogenase: FAM21731_00610.
- L-Glutamate <=> Ammonia + 2-Oxoglutarate. L-Glutamate + NADP+ + H2O <=> 2-Oxoglutarate + Ammonia + NADPH + H+ (R00248, EC 1.4.1.13, 1.4.1.4). Catalysed by glutamate dehydrogenase (NADP+): FAM21731_00801; glutamate synthase (NADPH) large chain: FAM21731_00831; glutamate synthase (NADPH) small chain: FAM21731_00832.
- L-Glutamine + 2-Oxoglutarate => L-Glutamate. 2 L-Glutamate + NADP+ <=> L-Glutamine + 2-Oxoglutarate + NADPH + H+ (R00114, EC 1.4.1.13). Catalysed by glutamate synthase (NADPH) large chain: FAM21731_00831; glutamate synthase (NADPH) small chain: FAM21731_00832.
- L-Glutamate => L-Glutamine. ATP + L-Glutamate + Ammonia <=> ADP + Orthophosphate + L-Glutamine (R00253, EC 6.3.1.2). Catalysed by glutamine synthetase: FAM21731_02299.
- L-Glutamine => Ammonia + L-Glutamate. L-Glutamine + H2O <=> L-Glutamate + Ammonia (R00256, EC 3.5.1.2, 6.3.5.5). Catalysed by carbamoyl-phosphate synthase large subunit: FAM21731_02374, FAM21731_00712; carbamoyl-phosphate synthase small subunit: FAM21731_02375, FAM21731_00711; phosphoribosylformylglycinamidine synthase subunit PurQ / glutaminase: FAM21731_00593.
- L-Glutamine => Carbamoyl phosphate. 2 ATP + L-Glutamine + HCO3- + H2O <=> 2 ADP + Orthophosphate + L-Glutamate + Carbamoyl phosphate (R00575, EC 6.3.5.5). Catalysed by carbamoyl-phosphate synthase large subunit: FAM21731_02374, FAM21731_00712; carbamoyl-phosphate synthase small subunit: FAM21731_02375, FAM21731_00711.
- 2-Oxoglutaramate => 2-Oxoglutarate. 2-Oxoglutaramate + H2O <=> 2-Oxoglutarate + Ammonia (R00269, EC 3.5.1.3). Catalysed by omega-amidase: FAM21731_01195.
- L-Glutamine => D-Glucosamine 6-phosphate. L-Glutamine + D-Fructose 6-phosphate <=> L-Glutamate + D-Glucosamine 6-phosphate (R00768, EC 2.6.1.16). Catalysed by glutamine---fructose-6-phosphate transaminase (isomerizing): FAM21731_02080.
- L-Glutamine => 5-Phosphoribosylamine. 5-Phosphoribosylamine + Diphosphate + L-Glutamate <=> L-Glutamine + 5-Phospho-alpha-D-ribose 1-diphosphate + H2O (R01072, EC 2.4.2.14). Catalysed by amidophosphoribosyltransferase: FAM21731_00591.
- 2-Oxosuccinamate => Oxaloacetate. 2-Oxosuccinamate + H2O <=> Oxaloacetate + Ammonia (R00348, EC 3.5.1.3). Catalysed by omega-amidase: FAM21731_01195.
- L-Asparagine => L-Aspartate. L-Asparagine + H2O <=> L-Aspartate + Ammonia (R00485, EC 3.5.1.1). Catalysed by L-asparaginase: FAM21731_01445.
- L-Aspartate => Fumarate. L-Aspartate <=> Fumarate + Ammonia (R00490, EC 4.3.1.1). Catalysed by aspartate ammonia-lyase: FAM21731_00092.
- L-Aspartate <=> D-Aspartate (R00491, EC 5.1.1.13). Catalysed by aspartate racemase: FAM21731_02226.
- L-Aspartate <=> L-Asparagine. ATP + L-Aspartate + L-Glutamine + H2O <=> AMP + Diphosphate + L-Asparagine + L-Glutamate (R00578, EC 6.3.5.4). Catalysed by asparagine synthase (glutamine-hydrolysing): FAM21731_02223.
- L-Aspartate => N6-(1,2-Dicarboxyethyl)-AMP. GTP + IMP + L-Aspartate <=> GDP + Orthophosphate + N6-(1,2-Dicarboxyethyl)-AMP (R01135, EC 6.3.4.4). Catalysed by adenylosuccinate synthase: FAM21731_00456.
- N6-(1,2-Dicarboxyethyl)-AMP => Fumarate. N6-(1,2-Dicarboxyethyl)-AMP <=> Fumarate + AMP (R01083, EC 4.3.2.2). Catalysed by adenylosuccinate lyase: FAM21731_00455.
- L-Aspartate => N-Carbamoyl-L-aspartate. Carbamoyl phosphate + L-Aspartate <=> Orthophosphate + N-Carbamoyl-L-aspartate (R01397, EC 2.1.3.2). Catalysed by aspartate carbamoyltransferase catalytic subunit: FAM21731_00710.
- L-Aspartate => N-(L-Arginino)succinate. ATP + L-Citrulline + L-Aspartate <=> AMP + Diphosphate + N-(L-Arginino)succinate (R01954, EC 6.3.4.5). Catalysed by argininosuccinate synthase: FAM21731_00155.
- N-(L-Arginino)succinate => Fumarate. N-(L-Arginino)succinate <=> Fumarate + L-Arginine (R01086, EC 4.3.2.1). Catalysed by argininosuccinate lyase: FAM21731_00154.

Name of this pathway: Alanine, aspartate and glutamate metabolism - Lentilactobacillus parabuchneri
KEGG pathway lpar00250
Class: Metabolism > Amino acid metabolism
